Clusters of the STRING functional association network
Organism: Bacteroides stercoris
Each line gives the genes, then the name.

marR, KWR54567.1, KWR54570.1, ykfB_1, ykfC -> Mixed, incl. NlpC/P60 family, and MarR-type HTH domain
xyl3A_1, bglX_2, xyl3A_2, celK, nreC_1, KWR54920.1, KWR54921.1, bglX_3, KWR54046.1, bglB, KWR52590.1, bglX_5 -> Xylan 1,4-beta-xylosidase activity, and NodB homology domain
xyl3A_1, celK, bglB, KWR52590.1, bglX_5 -> Glycoside hydrolase, family 3, active site, and PA14 domain
KWR57629.1, KWR57630.1, KWR56996.1, mltG, KWR56998.1, KWR56999.1, KWR57000.1, acm, KWR57061.1, KWR57065.1, KWR57066.1, ramA_2, paaI -> Mixed, incl. Phenylalanine metabolism, and Oxidoreductase activity, acting on the aldehyde or oxo group of donors
KWR57629.1, KWR57630.1, mltG, KWR56998.1, KWR56999.1, KWR57000.1, paaI -> Mixed, incl. Phenylacetate-CoA ligase, and Phenylacetic acid degradation-related domain
acm, KWR57061.1, KWR57065.1, KWR57066.1, ramA_2 -> Mixed, incl. DNA2/NAM7-like helicase, and Phosphate acyltransferases
KWR57540.1, thiD, KWR57542.1, moeZ, thiH, thiC, thiG, thiE, thiS, KWR57549.1, rsgA, dxs_1, ispH, cmk, KWR56664.1, menA, sdsA, ispU, tcdA, ybaL_1, ispG, dxs_2, yidA_2, ispF, ispD2, ubiE, KWR54506.1, KWR53799.1, KWR53800.1, entC, menD, menB, ykfB_2, KWR53615.1, ispE, thiL, dxr, thiN -> Mixed, incl. Thiamine metabolism, and Isoprenoid metabolic process
dxs_1, ispH, cmk, KWR56664.1, menA, sdsA, ispU, ispG, dxs_2, yidA_2, ispF, ispD2, ubiE, KWR53799.1, KWR53800.1, entC, menD, menB, ykfB_2, ispE, dxr -> Isoprenoid metabolic process, and Menaquinone biosynthesis
dxs_1, ispH, cmk, KWR56664.1, menA, sdsA, ispU, ispG, dxs_2, ispF, ispD2, ubiE, ispE, dxr -> Isoprenoid metabolic process, and Menaquinone biosynthesis
dxs_1, ispG, dxs_2, ispF, ispD2, ispE, dxr -> Isoprene biosynthesis
KWR56664.1, menA, sdsA, ispU, ubiE -> Polyprenyl synthetase, and Prenyltransferase activity
yidA_2, entC, menD, menB, ykfB_2 -> Menaquinone biosynthesis, and Enolase C-terminal domain-like
KWR57540.1, thiD, KWR57542.1, moeZ, thiH, thiC, thiG, thiE, thiS, KWR57549.1, rsgA, tcdA, ybaL_1, KWR54506.1, thiL, thiN -> Thiamine metabolic process, and ThiF family
KWR57540.1, thiD, KWR57542.1, moeZ, thiH, thiC, thiG, thiE, thiS, KWR57549.1 -> Thiamine biosynthetic process, and ThiF family
moeZ, thiH, thiC, thiG, thiS -> Thiazole synthase activity, and ThiF family
KWR57126.1, uhpC, glpQ1, KWR56194.1, glpQ_1, oprP, murI, KWR56198.1, proB, proA, KWR56203.1, glpQ_2, glpT, glpC, glpB, glpA, srlR, phoB, mef(En2), linA, KWR55320.1, KWR55321.1, KWR55322.1, KWR54273.1, KWR54274.1, KWR53575.1, ycnE -> Mixed, incl. Phosphoric diester hydrolase activity, and Carbapenem biosynthesis
KWR56194.1, glpQ_1, oprP, murI, KWR56198.1, proB, proA, mef(En2), linA, KWR55320.1, KWR55321.1, KWR55322.1, KWR54273.1, KWR54274.1 -> Mixed, incl. Carbapenem biosynthesis, and Amino-acid racemase activity
KWR56194.1, glpQ_1, oprP, KWR56198.1, proB, proA -> Mixed, incl. Carbapenem biosynthesis, and Domain of unknown function DUF2007
mef(En2), linA, KWR55320.1, KWR55321.1, KWR55322.1 -> Mixed, incl. RNA 3-end processing, and Regulation of DNA recombination
KWR57126.1, uhpC, glpQ1, KWR56203.1, glpQ_2, glpT, glpC, glpB, glpA, srlR, phoB, KWR53575.1, ycnE -> Mixed, incl. Phosphoric diester hydrolase activity, and Sugar phosphate transporter
glpT, glpC, glpB, glpA, srlR -> glycerol-3-phosphate dehydrogenase (quinone) activity, and Cysteine-rich domain
atpG, atpA, atpH, atpF, atpE, atpB, atpC, atpD -> ATP synthesis
KWR57126.1, uhpC, glpQ1, phoB, KWR53575.1 -> Phosphoric diester hydrolase activity, and Sugar phosphate transporter
bdhA, KWR56582.1, KWR56583.1, mtaB, wbbL, mgsA, KWR56108.1, KWR54457.1, KWR54458.1, KWR53599.1, lcfB_2 -> Mixed, incl. Long-chain fatty acid metabolic process, and Aldehyde biosynthetic process
KWR56583.1, KWR56108.1, KWR54457.1, KWR54458.1, KWR53599.1, lcfB_2 -> Long-chain fatty acid metabolic process, and GDP metabolic process
bdhA, KWR56582.1, mtaB, wbbL, mgsA -> Mixed, incl. Aldehyde biosynthetic process, and Iron-containing alcohol dehydrogenase
wbpA, iolG, wbpD, wbpE, epsL, wza_1, etk, KWR57636.1, wecB, tagO, wbpI, wcaJ_1, wza_2, KWR56949.1, algA, fcl_1, tagA, gmd_1, wbbD, tuaD_1, KWR57022.1, epsE_1, KWR57024.1, pglJ, maa_2, gspA_1, KWR57028.1, KWR57029.1, wcaJ_2, rmlD, hflX, KWR56423.1, rmlA2, rffG, epsJ_1, glf, epsE_2, tuaB_2, KWR55592.1, rfbM, algC, rfbC, tuaD_2, KWR52266.1, epsJ_3, epsJ_4, epsJ_5, gmd_2, fcl_2 -> Mixed, incl. O-Antigen nucleotide sugar biosynthesis, and Glycosyltransferase 2-like
wbpA, iolG, wbpD, wbpE, epsL, wza_1, etk, KWR57636.1, wecB, tagO, wbpI, wcaJ_1, wza_2, KWR56949.1, algA, fcl_1, tagA, gmd_1, wcaJ_2, rmlD, hflX, KWR56423.1, rmlA2, rffG, glf, rfbM, algC, rfbC, tuaD_2, gmd_2, fcl_2 -> O-Antigen nucleotide sugar biosynthesis, and Bacterial sugar transferase
KWR57636.1, algA, fcl_1, gmd_1, rmlD, rmlA2, rffG, glf, rfbM, algC, rfbC, tuaD_2, gmd_2, fcl_2 -> Nucleotide-sugar metabolic process, and Nucleotidyl transferase domain
algA, fcl_1, gmd_1, rfbM, algC -> Nucleotidyl transferase, and NADP+ binding
rmlD, rmlA2, rffG, glf, rfbC -> Polyketide sugar unit biosynthesis
wbpA, iolG, wbpD, wbpE, epsL, wza_1, etk, wecB, tagO, wbpI, wcaJ_1, wza_2, KWR56949.1, tagA, wcaJ_2 -> Mixed, incl. Bacterial sugar transferase, and Tyrosine kinase, G-rich domain
wza_1, etk, wcaJ_1, wza_2, KWR56949.1 -> Tyrosine kinase, G-rich domain, and Polysaccharide transport
wbpA, iolG, wbpD, wbpE, wecB, tagO, wbpI -> Mixed, incl. UDP-N-acetylglucosamine 2-epimerase, and Glycosyl transferase family 4
wbbD, tuaD_1, KWR57022.1, epsE_1, KWR57024.1, pglJ, maa_2, gspA_1, KWR57028.1, KWR57029.1, epsJ_1, KWR52266.1, epsJ_3, epsJ_4, epsJ_5 -> Mixed, incl. Glycosyltransferase 2-like, and Steroid metabolic process
tuaD_1, KWR57022.1, epsE_1, pglJ, KWR57028.1 -> Mixed, incl. Steroid metabolic process, and charged-tRNA amino acid modification
wbbD, epsJ_1, KWR52266.1, epsJ_3, epsJ_4, epsJ_5 -> Glycosyltransferase like family 2, and Glycosyl transferase family 2
pgaC, rfaH_3, KWR56993.1, kpsD, KWR52255.1, pssY, KWR52258.1, epsF, KWR52260.1, KWR52261.1, mfpsA, KWR52263.1, epsJ_2, KWR52265.1, KWR52270.1 -> Mixed, incl. Glycosyl transferase family 2, and Protein tyrosine kinase activity
KWR52255.1, pssY, KWR52258.1, epsF, KWR52260.1, KWR52261.1, mfpsA, KWR52263.1, epsJ_2, KWR52265.1 -> Mixed, incl. Glycosyltransferase Family 4, and Bacterial sugar transferase
epsF, KWR52260.1, KWR52261.1, mfpsA, KWR52263.1 -> Mixed, incl. Glycosyltransferase Family 4, and Protein tyrosine kinase activity
